A KEGG organism pathway
Organism: Marmota marmota marmota (Alpine marmot) (Eukaryotes > Animals > Mammals > Rodents)
The steps and any description are KEGG's general ones. This genome's genes are matched to them by orthology.

## Genes
* 107143735: heat shock 70 kDa protein 1-like [K03283]
* 107143736: heat shock 70 kDa protein 1 [K03283]
* Hspa8 (107145752): heat shock cognate 71 kDa protein [K03283]
* Hspa6 (107147462): heat shock 70 kDa protein 6 [K03283]
* Snw1 (107149620): SNW domain-containing protein 1 [K06063]
* Ppie (107141917): peptidyl-prolyl cis-trans isomerase E isoform X2 [K09564; EC 5.2.1.8]
* Ppih (107141884): peptidyl-prolyl cis-trans isomerase H isoform X1 [K09567; EC 5.2.1.8]
* Prpf19 (107135882): pre-mRNA-processing factor 19 [K10599; EC 2.3.2.27]
* Snrpb (107139312): small nuclear ribonucleoprotein B and B' [K11086]
* 107142621: small nuclear ribonucleoprotein B and B' [K11086]
* Snrpd1 (107139595): small nuclear ribonucleoprotein D1 [K11087]
* 107139374: small nuclear ribonucleoprotein D3 [K11088]
* Snrpd3 (107154654): small nuclear ribonucleoprotein D3 [K11088]
* Snrpa (107151447): U1 small nuclear ribonucleoprotein A [K11091]
* Snrpa1 (107148473): U2 small nuclear ribonucleoprotein A' [K11092]
* Snrnp70 (107151568): U1 small nuclear ribonucleoprotein 70kDa [K11093]
* Snrpb2 (107140130): U2 small nuclear ribonucleoprotein B'' [K11094]
* Snrpc (107143820): U1 small nuclear ribonucleoprotein C [K11095]
* 107152091: U1 small nuclear ribonucleoprotein C [K11095]
* Snrpd2 (107151343): small nuclear ribonucleoprotein D2 [K11096]
* 125614624: small nuclear ribonucleoprotein D2 [K11096]
* 107135704: small nuclear ribonucleoprotein E-like [K11097]
* 107136593: small nuclear ribonucleoprotein E-like [K11097]
* 107138079: small nuclear ribonucleoprotein E-like [K11097]
* Snrpf (107139999): small nuclear ribonucleoprotein F [K11098]
* 125618925: small nuclear ribonucleoprotein F [K11098]
* Sart1 (107156955): U4/U6.U5 tri-snRNP-associated protein 1 [K11984]
* Lsm2 (107143588): U6 snRNA-associated Sm-like protein LSm2 [K12621]
* 125615824: U6 snRNA-associated Sm-like protein LSm2 [K12621]
* Lsm3 (107150147): U6 snRNA-associated Sm-like protein LSm3 [K12622]
* Lsm4 (107145349): U6 snRNA-associated Sm-like protein LSm4 [K12623]
* 107152388: U6 snRNA-associated Sm-like protein LSm5 [K12624]
* Lsm6 (107141246): U6 snRNA-associated Sm-like protein LSm6 [K12625]
* Lsm7 (107157420): U6 snRNA-associated Sm-like protein LSm7 [K12626]
* 107148932: U6 snRNA-associated Sm-like protein LSm8 [K12627]
* Prpf4 (107147685): U4/U6 small nuclear ribonucleoprotein PRP4 [K12662]
* Ppil1 (107143858): peptidyl-prolyl cis-trans isomerase-like 1 isoform X1 [K12733; EC 5.2.1.8]
* 107148288: heterogeneous nuclear ribonucleoprotein A1-like [K12741]
* 107149488: LOW QUALITY PROTEIN: heterogeneous nuclear ribonucleoprotein A3-like [K12741]
* Ddx46 (107144737): probable ATP-dependent RNA helicase DDX46 isoform X4 [K12811; EC 5.6.2.7]
* Ddx39b (107143710): spliceosome RNA helicase DDX39B isoform X1 [K12812; EC 5.6.2.7]
* Dhx16 (107160449): pre-mRNA-splicing factor ATP-dependent RNA helicase DHX16 isoform X1 [K12813; EC 5.6.2.6]
* Dhx38 (107150934): pre-mRNA-splicing factor ATP-dependent RNA helicase PRP16 isoform X1 [K12815; EC 5.6.2.6]
* Cdc40 (107151913): pre-mRNA-processing factor 17 [K12816]
* Prpf18 (107140442): pre-mRNA-splicing factor 18 [K12817]
* Dhx8 (107150689): ATP-dependent RNA helicase DHX8 [K12818; EC 5.6.2.6]
* Slu7 (107148061): pre-mRNA-processing factor SLU7 [K12819]
* 107153960: pre-mRNA-processing factor SLU7 [K12819]
* Dhx15 (107138925): ATP-dependent RNA helicase DHX15 [K12820; EC 5.6.2.6]
* Prpf40a (107136862): pre-mRNA-processing factor 40 [K12821]
* Prpf40b (107148610): pre-mRNA-processing factor 40 [K12821]
* Rbm25 (107148843): RNA-binding protein 25 [K12822]
* Ddx5 (107158351): probable ATP-dependent RNA helicase DDX5 isoform X1 [K12823; EC 5.6.2.7]
* Tcerg1 (107142397): transcription elongation regulator 1 [K12824]
* Sf3a1 (107158461): splicing factor 3A subunit 1 [K12825]
* Sf3a2 (107157418): splicing factor 3A subunit 2 [K12826]
* Sf3a3 (107141932): splicing factor 3A subunit 3 [K12827]
* Sf3b1 (107138568): splicing factor 3B subunit 1 [K12828]
* Sf3b2 (107156959): splicing factor 3B subunit 2 [K12829]
* Sf3b3 (107150917): splicing factor 3B subunit 3 [K12830]
* Sf3b4 (107156628): splicing factor 3B subunit 4 [K12831]
* Sf3b5 (107155966): splicing factor 3B subunit 5 [K12832]
* Phf5a (107155846): PHD finger-like domain-containing protein 5A [K12834]
* Ddx42 (107158333): ATP-dependent RNA helicase DDX42 isoform X1 [K12835; EC 5.6.2.7]
* U2af1 (107136516): splicing factor U2AF 35 kDa subunit [K12836]
* U2af1l4 (107151842): splicing factor U2AF 35 kDa subunit [K12836]
* U2af2 (107158956): splicing factor U2AF 65 kDa subunit [K12837]
* Puf60 (107142998): poly(U)-binding-splicing factor PUF60 [K12838]
* Smndc1 (107149883): survival of motor neuron-related-splicing factor 30 [K12839]
* Rbm17 (107150215): splicing factor 45 [K12840]
* Cherp (107145321): calcium homeostasis endoplasmic reticulum protein [K12841]
* U2surp (107143338): U2-associated protein SR140 [K12842]
* Prpf3 (107156846): U4/U6 small nuclear ribonucleoprotein PRP3 [K12843]
* Prpf31 (107158899): U4/U6 small nuclear ribonucleoprotein PRP31 [K12844]
* Snu13 (107155841): U4/U6 small nuclear ribonucleoprotein SNU13 [K12845]
* Snrnp27 (107137206): U4/U6.U5 tri-snRNP-associated protein 3 [K12846]
* Usp39 (107159694): U4/U6.U5 tri-snRNP-associated protein 2 [K12847]
* Zmat2 (107141800): U4/U6.U5 tri-snRNP component SNU23 [K12848]
* Prpf38a (107141765): pre-mRNA-splicing factor 38A [K12849]
* Prpf38b (107158613): pre-mRNA-splicing factor 38B [K12850]
* Eftud2 (107150508): 116 kDa U5 small nuclear ribonucleoprotein component [K12852]
* Snrnp200 (107154136): U5 small nuclear ribonucleoprotein 200 kDa helicase [K12854; EC 5.6.2.6]
* Prpf6 (107143689): pre-mRNA-processing factor 6 [K12855]
* Prpf8 (107155206): pre-mRNA-processing factor 8 [K12856]
* Snrnp40 (107142032): Prp8 binding protein [K12857]
* Ddx23 (107148589): probable ATP-dependent RNA helicase DDX23 [K12858; EC 5.6.2.7]
* Txnl4a (107154006): U5 snRNP protein, DIM1 family [K12859]
* Cdc5l (107143964): pre-mRNA-splicing factor CDC5/CEF1 [K12860]
* Bcas2 (107156173): pre-mRNA-splicing factor SPF27 [K12861]
* Plrg1 (107141272): pleiotropic regulator 1 [K12862]
* Cwc15 (107145925): protein CWC15 [K12863]
* Ctnnbl1 (107138206): beta-catenin-like protein 1 [K12864]
* Pqbp1 (107159843): polyglutamine-binding protein 1 [K12865]
* Wbp11 (107152693): WW domain-binding protein 11 [K12866]
* Xab2 (107157341): pre-mRNA-splicing factor SYF1 [K12867]
* Syf2 (107142111): pre-mRNA-splicing factor SYF2 [K12868]
* Crnkl1 (107140365): crooked neck [K12869]
* Isy1 (107160093): pre-mRNA-splicing factor ISY1 [K12870]
* Ccdc12 (107145408): coiled-coil domain-containing protein 12 [K12871]
* Rbm22 (107142830): pre-mRNA-splicing factor RBM22/SLT11 [K12872]
* Bud31 (107155945): bud site selection protein 31 [K12873]
* Aqr (107138247): intron-binding protein aquarius [K12874]
* Acin1 (107148070): apoptotic chromatin condensation inducer in the nucleus [K12875]
* Rbm8a (107160397): RNA-binding protein 8A [K12876]
* 107139986: protein mago nashi [K12877]
* Magoh (107141749): protein mago nashi [K12877]
* Magohb (107145568): protein mago nashi [K12877]
* Thoc1 (107139601): THO complex subunit 1 [K12878]
* Thoc2 (107153035): THO complex subunit 2 [K12879]
* Thoc3 (107144698): THO complex subunit 3 [K12880]
* Alyref (107157827): THO complex subunit 4 [K12881]
* Ncbp1 (107147769): nuclear cap-binding protein subunit 1 [K12882]
* 107139782: nuclear cap-binding protein subunit 2 [K12883]
* Ncbp2 (107143218): nuclear cap-binding protein subunit 2 [K12883]
* Hnrnpc (107148480): heterogeneous nuclear ribonucleoprotein C1/C2 [K12884]
* Rbmx (107152532): heterogeneous nuclear ribonucleoprotein G [K12885]
* Hnrnpk (107159473): heterogeneous nuclear ribonucleoprotein K [K12886]
* Hnrnpm (107157366): heterogeneous nuclear ribonucleoprotein M [K12887]
* Hnrnpu (107140268): heterogeneous nuclear ribonucleoprotein U [K12888]
* Srsf1 (107150411): serine/arginine-rich splicing factor 1 [K12890]
* Srsf2 (107135627): serine/arginine-rich splicing factor 2/8 [K12891]
* Srsf3 (107143853): serine/arginine-rich splicing factor 3 [K12892]
* Srsf6 (107138657): serine/arginine-rich splicing factor 4/5/6 [K12893]
* Srsf4 (107142043): serine/arginine-rich splicing factor 4/5/6 [K12893]
* Srsf5 (107146486): serine/arginine-rich splicing factor 4/5/6 [K12893]
* 107156971: serine/arginine-rich splicing factor 4/5/6 [K12893]
* Srsf7 (107137339): serine/arginine-rich splicing factor 7 [K12896]
* Tra2a (107146109): transformer-2 protein homolog alpha isoform X1 [K12897]
* Tra2b (107154345): transformer-2 protein homolog beta isoform X1 [K12897]
* Srsf10 (107142125): serine/arginine-rich splicing factor 10 [K12900]
* 107155659: serine/arginine-rich splicing factor 10 [K12900]
* 107153909: eukaryotic initiation factor 4A-III [K13025; EC 5.6.2.7]
* Eif4a3 (107157721): eukaryotic initiation factor 4A-III [K13025; EC 5.6.2.7]
* Sf1 (107135984): splicing factor 1 [K13095]
* Fus (107146978): RNA-binding protein FUS isoform X3 [K13098]
* Gpkow (107159849): G patch domain and KOW motifs-containing protein [K13101]
* Bud13 (107145838): pre-mRNA-splicing factor CWC26 [K13106]
* Rbmx2 (107152969): RNA-binding motif protein, X-linked 2 [K13107]
* Snip1 (107141941): smad nuclear-interacting protein 1 [K13108]
* Thoc5 (107154503): THO complex subunit 5 [K13174]
* Thoc6 (107146688): THO complex subunit 6 [K13175]
* Thoc7 (107149670): THO complex subunit 7 [K13176]
* 107160978: THO complex subunit 7 [K13176]
* 125610737: U2 spliceosomal RNA [K14277]
* 125610998: U2 spliceosomal RNA [K14277]
* 125613100: U2 spliceosomal RNA [K14277]
* 125613416: U2 spliceosomal RNA [K14277]
* 125617373: U2 spliceosomal RNA [K14277]
* 125617819: U2 spliceosomal RNA [K14277]
* 125619512: U2 spliceosomal RNA [K14277]
* 125610814: U5 spliceosomal RNA [K14279]
* 125613070: U5 spliceosomal RNA [K14279]
* 125618202: U6 spliceosomal RNA [K14280]
* Casc3 (107150634): protein CASC3 [K14323]
* Srsf9 (107158683): serine/arginine-rich splicing factor 9 [K21123]
* Cwc25 (107160023): pre-mRNA-splicing factor CWC25 [K28450]
* Yju2 (107157445): splicing factor YJU2 [K28527]

Name of this pathway: Spliceosome - Marmota marmota marmota (Alpine marmot)
KEGG pathway mmma03040
Class: Genetic Information Processing > Transcription
